Glyoxylate cycle in Burkholderia diffusa

Class: Carbohydrate metabolism. Proteins placed by automatic annotation (unreviewed entries).

Sub-pathway: (S)-malate from isocitrate
Step 2 of 2: malate synthase (EC 2.3.3.9). Genes: glcB (BDI24065_04523, A0A6P2NI71), BDI24065_06037 (A0A6P2QNL5)
  glyoxylate + acetyl-CoA + H2O = (S)-malate + CoA + H(+) [RHEA:18181]
